Valine, leucine and isoleucine degradation in Mycobacterium cosmeticum DSM 44829
Subsystem of EMBL GEMs Mycobacterium cosmeticum DSM 44829, a genome-scale metabolic model of Mycobacterium cosmeticum DSM 44829. It holds 5 reactions and 4 genes.
The model file names no subsystems; reactions are grouped by the subsystem or pathway that their identifiers have in BiGG, VMH, KEGG or MetaCyc, so a group may be only a fragment of its pathway.

1. 3-hydroxyacyl-CoA dehydratase (3-hydroxyisobutyryl-CoA) (mitochondria), EC 4.2.1.17
   H2O + 2-Methylprop-2-enoyl-CoA -> (S)-3-Hydroxyisobutyryl-CoA  (cytosol)

2. 2 Methylprop 2 enoyl CoA  2 Methylbut 2 enoyl CoA, EC 4.2.1.17
   H2O + Trans-2-Methylbut-2-enoyl-CoA <-> (S)-3-Hydroxy-2-methylbutyryl-CoA  (cytosol)
   Genes: WP_024455301.1 or WP_051561639.1

3. 3 hydroxyacyl CoA dehydrogenase  2 Methylacetoacetyl CoA, EC 1.1.1.35
   NAD+ + (S)-3-Hydroxy-2-methylbutyryl-CoA <-> H+ + NADH + 2-Methyl-3-acetoacetyl-CoA  (cytosol)

4. 2-Methylacetyl-CoA thiolase, EC 2.3.1.9
   CoA + 2-Methyl-3-acetoacetyl-CoA -> Acetyl-CoA + Propanoyl-CoA  (cytosol)
   Genes: WP_024450190.1 or WP_036402192.1

5. 2-oxoisovalerate dehydrogenase (acylating; 3-methyl-2-oxopentanoate), EC 1.2.1.25
   (S)-3-Methyl-2-oxopentanoate + CoA + NAD+ -> CO2 + NADH + 2-Methylbutanoyl-CoA  (cytosol)